Valine, leucine and isoleucine degradation in unclassified Gemmiger (metagenomic species pangenome msp_0407)
Subsystem of Gut microbiome atlas model msp_0407, a genome-scale metabolic model of unclassified Gemmiger (metagenomic species pangenome msp_0407). It holds 5 reactions.
The model file names no subsystems; reactions are grouped by the subsystem or pathway that their identifiers have in BiGG, VMH, KEGG or MetaCyc, so a group may be only a fragment of its pathway.

1. L-Leucine:2-oxoglutarate aminotransferase, EC 2.6.1.42, 2.6.1.6, 2.6.1.67
   2-Oxoglutarate + L-Leucine <-> L-Glutamate + 4MOP  (cytosol)

2. L-Valine:2-oxoglutarate aminotransferase, EC 2.6.1.42, 2.6.1.6
   2-Oxoglutarate + L-Valine <-> L-Glutamate + 3-Methyl-2-oxobutanoate  (cytosol)

3. L-Isoleucine:2-oxoglutarate aminotransferase, EC 2.6.1.42
   2-Oxoglutarate + L-Isoleucine <-> L-Glutamate + 3MOP  (cytosol)

4. Propanoyl-CoA:carbon-dioxide ligase (ADP-forming), EC 6.4.1.3
   ATP + Propionyl-CoA + H2CO3 -> ADP + Phosphate + H+ + D-methylmalonyl-CoA  (cytosol)

5. (R)-2-Methyl-3-oxopropanoyl-CoA 2-epimerase, EC 5.1.99.1
   L-methylmalonyl-CoA <-> D-methylmalonyl-CoA  (cytosol)